G1/S transition

Organism: Corchorus olitorius
Source: Plant Reactome R-COL-9640887

Inferred computationally, by protein orthology, from the curated rice pathway; names of forms and residue numbers follow that pathway's proteins.

Part of: Mitosis
Contains the pathways:
- Assembly of pre-replication complex (followed by: Activation of pre-replication complex)
- Activation of pre-replication complex

Steps in order:

Step 1. Activation of E2F:DP complex
DP:E2F:RBR -> DP:E2F + phospho-A0A1R3IXA3
Location: nucleoplasm
Catalyst: Phospho-CDKA:CycD, cyclin-dependent protein serine/threonine kinase activity (EC 2.7.11.22)
Where:
  DP:E2F:RBR = complex of A0A1R3HTJ5, Homologues of E2F2, A0A1R3IXA3
  Homologues of E2F2 = any of A0A1R3IKR7, A0A1R3HDX0
  DP:E2F = complex of A0A1R3HTJ5, Homologues of E2F2
  phospho-A0A1R3IXA3: with phosphorylated residue
  Phospho-CDKA:CycD = complex of CycD, Homologues of Phospho-CDKA-1
  CycD = any of A0A1R3FY17, Homologues of CycD3-2, A0A1R3K408
  Homologues of CycD3-2 = any of A0A1R3K4C3, A0A1R3GYT0, A0A1R3K9Z1
  Homologues of Phospho-CDKA-1 = any of phospho-A0A1R3KZ04, phospho-A0A1R3J8G9
  phospho-A0A1R3KZ04: with phosphorylated residue
  phospho-A0A1R3J8G9: with phosphorylated residue

Participating genes (sub-pathways included) (28): A0A1R3FVX4, A0A1R3FY17, A0A1R3GYT0, A0A1R3HDG4, A0A1R3HDX0, A0A1R3HTE9, A0A1R3HTJ5, A0A1R3HYZ7, A0A1R3I5X3, A0A1R3I617, A0A1R3IHM2, A0A1R3IIP9, A0A1R3IKR7, A0A1R3INK4, A0A1R3IXA3, A0A1R3J6L3, A0A1R3J8G9, A0A1R3JM60, A0A1R3JPI2, A0A1R3JQP3, A0A1R3JTS8, A0A1R3JZZ0, A0A1R3K408, A0A1R3K4C3, A0A1R3K9Z1, A0A1R3KLQ5, A0A1R3KRR1, A0A1R3KZ04